Heme O biosynthesis in Brucella neotomae 5K33

Class: Porphyrin-containing compound metabolism. Proteins placed by automatic annotation (unreviewed entries).

Sub-pathway: heme O from protoheme
Step 1 of 1: heme o synthase (EC 2.5.1.141). Genes: ctaB (BANG_00786, A0A7U8PWB5)
  heme b + (2E,6E)-farnesyl diphosphate + H2O = Fe(II)-heme o + diphosphate [RHEA:28070]
